D-glycero-D-manno-heptose 7-phosphate biosynthesis in Salinicola socius

Class: Carbohydrate biosynthesis. Proteins placed by automatic annotation (unreviewed entries).

Sub-pathway: D-glycero-alpha-D-manno-heptose 7-phosphate and D-glycero-beta-D-manno-heptose 7-phosphate from sedoheptulose 7-phosphate
Step 1 of 1: D-sedoheptulose-7-phosphate isomerase (EC 5.3.1.28). Genes: gmhA (BTW07_12905, A0A1Q8SQT0)
  2 D-sedoheptulose 7-phosphate = D-glycero-alpha-D-manno-heptose 7-phosphate + D-glycero-beta-D-manno-heptose 7-phosphate [RHEA:27489]
